A KEGG organism pathway
Organism: Bifidobacterium scardovii (Prokaryotes > Bacteria > Actinomycetota > Bifidobacterium)
The steps and any description are KEGG's general ones. This genome's genes are matched to them by orthology.

Reaction sequence 1:
1) D-Glucose 1-phosphate => dTDP-glucose. dTTP + D-Glucose 1-phosphate <=> Diphosphate + dTDP-glucose (R02328, EC 2.7.7.24). Catalysed by glucose-1-phosphate thymidylyltransferase: BBSC_2391.
2) dTDP-glucose => dTDP-4-oxo-6-deoxy-D-glucose. dTDP-glucose <=> dTDP-4-oxo-6-deoxy-D-glucose + H2O (R06513, EC 4.2.1.46). Catalysed by dTDP-glucose 4,6-dehydratase: BBSC_2389, BBSC_2104.
3) dTDP-4-oxo-6-deoxy-D-glucose <=> dTDP-4-dehydro-beta-L-rhamnose (R06514, EC 5.1.3.13). Catalysed by dTDP-4-dehydrorhamnose 3,5-epimerase/reductase: BBSC_2390.
4) dTDP-4-dehydro-beta-L-rhamnose => dTDP-L-rhamnose. dTDP-L-rhamnose + NADP+ <=> dTDP-4-dehydro-beta-L-rhamnose + NADPH + H+ (R02777, EC 1.1.1.133). Catalysed by dTDP-4-dehydrorhamnose 3,5-epimerase/reductase: BBSC_2390.

Name of this pathway: Polyketide sugar unit biosynthesis - Bifidobacterium scardovii
KEGG pathway bsca00523
Class: Metabolism > Metabolism of terpenoids and polyketides

Modules complete in this genome:
dTDP-L-Rha biosynthesis, Glc-1P => dTDP-L-Rha (M00793)
